Reactions with no subsystem in Nocardia takedensis NBRC 100417
Subsystem of EMBL GEMs Nocardia takedensis NBRC 100417, a genome-scale metabolic model of Nocardia takedensis NBRC 100417. It holds 21 reactions and 17 genes.

- NAD+ + 1-Propanol ⇌ H+ + NADH + Propanal in the cytosol. Alcohol dehydrogenase (propanol) (EC 1.1.1.202), encoded by WP_040705457.1.
- Arsenate + Reduced thioredoxin → Arsenite + H2O + Oxidized thioredoxin in the cytosol. Arsenate reductase (thioredoxin) (EC 1.20.4.4), encoded by WP_040712220.1.
- 4-Carboxymuconolactone → CO2 + H+ + 5-Oxo-4,5-dihydrofuran-2-acetate in the cytosol. 4 carboxymuconolactone decarboxylase (EC 4.1.1.44), encoded by WP_040708744.1.
- L-Glutamate + Mercaptopyruvate → 2-Oxoglutarate + L-Cysteine in the cytosol. Cysteine transaminase irreversible (EC 2.6.1.3), encoded by WP_040714756.1.
- L-Cysteine + H+ + NADPH → L-Alanine + Hydrogen sulfide + NADP+ in the cytosol. Cysteine lyase (nadph), encoded by WP_040709918.1.
- 0.000215957 10-Formyltetrahydrofolate + 0.497466 L-Alanine + 0.000215957 S-Adenosyl-L-methionine + 0.286451 L-Arginine + 0.233442 L-Asparagine + 0.233442 L-Aspartate + 52.4155 ATP + 0.00504062 Calcium + 0.00504062 Chloride + 0.000557809 CoA + 9.68419e-05 Co2+ + 0.129292 CTP + 0.000686609 Cu2+ + 0.0886878 L-Cysteine + 0.0253397 DATP + 0.0261638 DCTP + 0.0261638 DGTP + 0.0253397 DTTP + 0.000215957 FAD + 0.00650293 Fe2+ + 0.00756142 Fe3+ + 0.254849 L-Glutamine + 0.254849 L-Glutamate + 0.59329 Glycine + 0.208303 GTP + 47.0666 H2O + 0.0917461 L-Histidine + 0.281354 L-Isoleucine + 0.189029 Potassium + 0.436303 L-Leucine + 0.332324 L-Lysine + 0.148832 L-Methionine + 0.00840103 Magnesium + 0.000215957 5,10-Methylenetetrahydrofolate + 0.000669178 Mn2+ + 9.68419e-05 Menaquinol 8 + 0.00177318 NAD+ + 0.000432883 NADP+ + 0.179414 L-Phenylalanine + 0.214074 L-Proline + 0.000215957 Pyridoxal 5'-phosphate + 0.000215957 Riboflavin + 0.208977 L-Serine + 0.004201 Sulfate + 0.000215957 5,6,7,8-Tetrahydrofolate + 0.000215957 Thiamine diphosphate + 0.245675 L-Threonine + 0.0550478 L-Tryptophan + 0.133541 L-Tyrosine + 0.0968419 Undecaprenyl-diphospho-N-acetylmuramoyl-(N-acetylglucosamine)-L-ala-D-glu-meso-2,6-diaminopimeloyl-D-ala-D-ala + 0.139553 UTP + 0.409798 L-Valine + 0.000330231 Zinc → 52.2462 ADP + 52.2462 H+ + 52.242 Phosphate + 0.749462 Diphosphate in the cytosol. Biomass reaction, no gene assigned.
- (S)-3-Hydroxydodecanoyl-CoA ⇌ H2O + Trans Dodec 2 enoyl CoA in the cytosol. 3 hydroxyacyl CoA dehydratase  3 hydroxydodecanoyl CoA, encoded by WP_040703939.1 or WP_040708973.1.
- Reduced FMN + NADP+ → FMN + H+ + NADPH in the cytosol. NAD(P)H-flavin oxidoreductase (EC 1.5.1.39), encoded by WP_040709008.1.
- Oxidized glutathione + 2 H2O ⇌ 2 Reduced glutathione + Hydrogen peroxide in the extracellular space. Glutathione peroxidase, encoded by WP_040709543.1.
- Acetoacetyl-CoA + H+ + NADH ⇌ NAD+ + S 3 Hydroxybutyryl CoA in the cytosol. 3 hydroxyacyl CoA dehydrogenase  acetoacetyl CoA, encoded by WP_040714913.1.
- S 3 Hydroxybutyryl CoA ⇌ Crotonoyl-CoA + H2O in the cytosol. 3 hydroxyacyl CoA dehydratase  3 hydroxybutanoyl CoA, encoded by WP_040703939.1 or WP_040708973.1.
- (S)-2-Acetolactate + H+ + NADPH → (R)-2,3-Dihydroxy-3-methylbutanoate + NADP+ in the cytosol. Acetohydroxy acid isomeroreductase (EC 1.1.1.86), encoded by WP_040708922.1.
- 3-Oxohexanoyl-CoA + CoA → Acetyl-CoA + Butanoyl-CoA in the cytosol. 3-ketoacyl-CoA thiolase (EC 2.3.1.9), encoded by WP_040707256.1 or WP_040709479.1 or WP_040711316.1.
- 3-Oxooctanoyl-CoA + CoA → Acetyl-CoA + Hexanoyl-CoA (n-C6:0CoA) in the cytosol. 3-ketoacyl-CoA thiolase (EC 2.3.1.9), encoded by WP_040707256.1 or WP_040709479.1 or WP_040711316.1.
- 3-Oxodecanoyl-CoA + CoA → Acetyl-CoA + Octanoyl-CoA (n-C8:0CoA) in the cytosol. 3-ketoacyl-CoA thiolase (EC 2.3.1.9), encoded by WP_040707256.1 or WP_040709479.1 or WP_040711316.1.
- 3-Oxododecanoyl-CoA + CoA → Acetyl-CoA + Decanoyl-CoA (n-C10:0CoA) in the cytosol. 3-ketoacyl-CoA thiolase (EC 2.3.1.9), encoded by WP_040707256.1 or WP_040709479.1 or WP_040711316.1.
- 3-Oxotetradecanoyl-CoA + CoA → Acetyl-CoA + Dodecanoyl-CoA (n-C12:0CoA) in the cytosol. 3-ketoacyl-CoA thiolase (EC 2.3.1.9), encoded by WP_040707256.1 or WP_040709479.1 or WP_040711316.1.
- 3-Oxohexadecanoyl-CoA + CoA → Acetyl-CoA + Tetradecanoyl-CoA (n-C14:0CoA) in the cytosol. 3-ketoacyl-CoA thiolase (EC 2.3.1.9), encoded by WP_040707256.1 or WP_040709479.1 or WP_040711316.1.
- Nicotinate D-ribonucleotide + Diphosphate ⇌ H+ + Nicotinate + 5-Phospho-alpha-D-ribose 1-diphosphate in the cytosol. Nicotinate phosphoribosyltransferase, encoded by WP_040704266.1.
- 3-Phospho-D-glycerate ⇌ D-Glycerate 2-phosphate in the cytosol. Phosphoglycerate mutase (EC 5.4.2.12), encoded by WP_083911211.1.
- D-Glucose 6-phosphate + H2O → D-Glucose + Phosphate in the cytosol. PPGKr (EC 3.1.3.9), encoded by WP_040708524.1.